One subsystem of EMBL GEMs Providencia heimbachae P12672, a genome-scale metabolic model of Providencia heimbachae P12672: 19 reactions and 18 genes.
The model file names no subsystems; reactions are grouped by the subsystem or pathway that their identifiers have in BiGG, VMH, KEGG or MetaCyc, so a group may be only a fragment of its pathway.

1. Homoserine O trans acetylase, EC 2.3.1.31
   Acetyl-CoA + L-Homoserine ⇌ CoA + O Acetyl L homoserine  (cytosol)

2. O acetylhomoserine  thiol  lyase, EC 2.5.1.49
   Hydrogen sulfide + O Acetyl L homoserine → Acetate + H+ + L-Homocysteine  (cytosol)
   Genes: WP_068437416.1

3. Methionine synthase, EC 2.1.1.13
   5-Methyltetrahydrofolate + L-Homocysteine → H+ + L-Methionine + 5,6,7,8-Tetrahydrofolate  (cytosol)
   Genes: WP_068437314.1 or WP_068437648.1

4. Methionine adenosyltransferase, EC 2.5.1.6
   ATP + H2O + L-Methionine → S-Adenosyl-L-methionine + Phosphate + Diphosphate  (cytosol)
   Genes: WP_068445739.1

5. Cytosine 5 methyltransferase, EC 2.1.1.37
   S-Adenosyl-L-methionine + Cytosine ⇌ S-Adenosyl-L-homocysteine + H+ + 5-Methylcytosine  (cytosol)

6. S-adenosylhomocysteine nucleosidase, EC 3.2.2.9
   S-Adenosyl-L-homocysteine + H2O → Adenine + S-Ribosyl-L-homocysteine  (cytosol)
   Genes: WP_068446199.1 or WP_068446201.1

7. S-ribosylhomocysteine cleavage enzyme, EC 4.4.1.21
   S-Ribosyl-L-homocysteine → 4,5-dihydroxy-2,3-pentanedione + L-Homocysteine  (cytosol)
   Genes: WP_068439616.1

8. 4,5-dihydroxy-2,3-pentanedione cyclization (spontaneous)
   4,5-dihydroxy-2,3-pentanedione → (2R,4S)-2-methyl-2,4-dihydroxydihydrofuran-3-one  (cytosol)
   Genes: none (spontaneous)

9. (2R,4S)-2-methyl-2,3,3,4-tetrahydroxytetrahydrofuran synthesis (spontaneous)
   H2O + (2R,4S)-2-methyl-2,4-dihydroxydihydrofuran-3-one → (2R,4S)-2-methyl-2,3,3,4-tetrahydroxytetrahydrofuran  (cytosol)
   Genes: none (spontaneous)

10. METS, EC 2.1.1.13
   5-Methyltetrahydrofolate + L-Homocysteine → L-Methionine + 5,6,7,8-Tetrahydrofolate  (cytosol)
   Genes: WP_068437314.1 or WP_068437648.1

11. Methionine g lyase, EC 4.4.1.11
   H2O + L-Methionine → 2-Oxobutanoate + Ammonium + Methanethiol  (cytosol)
   Genes: WP_068439246.1 or WP_068446397.1

12. Methionine oxidation (spontaneous)
   Hydrogen peroxide + L-Methionine → H2O + L-Methionine Sulfoxide  (cytosol)
   Genes: none (spontaneous)

13. L-methionine-S-oxide reductase, EC 1.8.4.14
   L-Methionine Sulfoxide + Reduced thioredoxin → H2O + L-Methionine + Oxidized thioredoxin  (cytosol)
   Genes: (WP_068439725.1 and WP_068439867.1) or (WP_068439867.1 and WP_068446120.1)

14. Methionine oxidation 2 (spontaneous)
   Hydrogen peroxide + L-Methionine → H2O + L-methionine-R-sulfoxide  (cytosol)
   Genes: none (spontaneous)

15. L-methionine-R-sulfoxide reductase, EC 1.8.4.14
   L-methionine-R-sulfoxide + Reduced thioredoxin → H2O + L-Methionine + Oxidized thioredoxin  (cytosol)
   Genes: (WP_068439725.1 and WP_068444239.1) or (WP_068444239.1 and WP_068446120.1)

16. Homoserine O-succinyltransferase, EC 2.3.1.46
   L-Homoserine + Succinyl-CoA → CoA + O-Succinyl-L-homoserine  (cytosol)
   Genes: WP_068437283.1

17. O-succinylhomoserine lyase (L-cysteine), EC 2.5.1.48
   L-Cysteine + O-Succinyl-L-homoserine → L-Cystathionine + H+ + Succinate  (cytosol)
   Genes: WP_068438220.1

18. Cystathionine g lyase, EC 4.4.1.1
   L-Cystathionine + H2O → 2-Oxobutanoate + L-Cysteine + Ammonium  (cytosol)
   Genes: WP_068439246.1

19. Cystathionine b-lyase, EC 4.4.1.8
   L-Cystathionine + H2O → L-Homocysteine + Ammonium + Pyruvate  (cytosol)
   Genes: WP_068439224.1 or WP_068439881.1 or WP_068440128.1

Genes: WP_068446199.1, WP_068446201.1, WP_068437416.1, WP_068439246.1, WP_068439224.1, WP_068439881.1, WP_068440128.1, WP_068437283.1, WP_068445739.1, WP_068446397.1, WP_068437314.1, WP_068437648.1, WP_068439725.1, WP_068439867.1, WP_068446120.1, WP_068444239.1, WP_068439616.1, WP_068438220.1

Subsystem: Methionine Metabolism